Organism: Mariprofundus ferrinatatus. Proteins placed by automatic annotation (unreviewed entries).

Sub-pathway: S-adenosyl-L-methionine from L-methionine
Step 1 of 1: methionine adenosyltransferase (EC 2.5.1.6). Genes: metK (Ga0123462_0146, A0A2K8L7W6)
  L-methionine + ATP + H2O = S-adenosyl-L-methionine + phosphate + diphosphate [RHEA:21080]

Pathway: S-adenosyl-L-methionine biosynthesis (amino-acid biosynthesis) in Mariprofundus ferrinatatus.
